L-methionine biosynthesis via de novo pathway in Cupriavidus basilensis

Class: Amino-acid biosynthesis. Proteins placed by automatic annotation (unreviewed entries).

Sub-pathway: L-homoserine from L-aspartate
Step 1 of 3: aspartate kinase (EC 2.7.2.4). Genes: RR42_m1315 (A0A0C4YDD1)
  L-aspartate + ATP = 4-phospho-L-aspartate + ADP [RHEA:23776]
Step 2 of 3: aspartate-semialdehyde dehydrogenase (EC 1.2.1.11). Genes: RR42_m2919 (A0A0C4YHV4)
  L-aspartate 4-semialdehyde + phosphate + NADP(+) = 4-phospho-L-aspartate + NADPH + H(+) [RHEA:24284]

Sub-pathway: O-succinyl-L-homoserine from L-homoserine
Step 1 of 1: homoserine O-succinyltransferase (EC 2.3.1.46). Genes: metXS (RR42_m0233, A0A0C4Y4C9)
  L-homoserine + succinyl-CoA = O-succinyl-L-homoserine + CoA [RHEA:22008]

Sub-pathway: L-homocysteine from O-succinyl-L-homoserine
Step 1 of 1. Genes: metZ (RR42_m2907, A0A0C4YDZ0)
  O-succinyl-L-homoserine + hydrogen sulfide = L-homocysteine + succinate [RHEA:27826]

Sub-pathway: L-methionine from L-homocysteine (MetE route)
Step 1 of 1: 5-methyltetrahydropteroyltriglutamate--homocysteine S-methyltransferase (EC 2.1.1.14). Genes: metE (RR42_s2060, A0A0C4YKS6)
  5-methyltetrahydropteroyltri-L-glutamate + L-homocysteine = tetrahydropteroyltri-L-glutamate + L-methionine [RHEA:21196]

Sub-pathway: L-methionine from L-homocysteine (MetH route)
Step 1 of 1: methionine synthase (EC 2.1.1.13). Genes: RR42_m0153 (A0A0C4Y440)
  (6S)-5-methyl-5,6,7,8-tetrahydrofolate + L-homocysteine = (6S)-5,6,7,8-tetrahydrofolate + L-methionine [RHEA:11172]

Not placed at a step:
Other members. Genes: RR42_m2538 (A0A0C4YAF0)
